A KEGG organism pathway
Organism: Ruminococcus lactaris (Prokaryotes > Bacteria > Clostridia > Mediterraneibacter)
Genes are placed on KEGG's reference pathway by orthology. The organism may not use every step.

[Reactions]
- Indole-3-acetaldehyde => Indole-3-acetate. Indole-3-acetaldehyde + NAD+ + H2O <=> Indole-3-acetate + NADH + H+ (R02678, EC 1.2.1.3). Catalysed by aldehyde dehydrogenase (NAD+): NQ541_03380.
- 5-Hydroxyindoleacetaldehyde => 5-Hydroxyindoleacetate. 5-Hydroxyindoleacetaldehyde + NAD+ + H2O <=> 5-Hydroxyindoleacetate + H+ + NADH (R04903, EC 1.2.1.3). Catalysed by aldehyde dehydrogenase (NAD+): NQ541_03380.

The pathway described above: Tryptophan metabolism - Ruminococcus lactaris
KEGG pathway rlr00380
Class: Metabolism > Amino acid metabolism
